A KEGG organism pathway
Organism: Galeopterus variegatus (Sunda flying lemur) (Eukaryotes > Animals > Mammals > Dermoptera)
Projected from a reference pathway through KEGG orthologs, so not all of it need apply to this organism.

## Interactions and regulation (reference wiring, genes placed by orthology)
* TNF activates TNFRSF1A.
* TNFRSF1A indirectly activates NFKB1/RELA.
* NFKB1/RELA induces expression of IL6.
* IL6 activates IL6R.
* IL6R indirectly induces expression of SOCS3.
* SOCS3 inhibits IRS1/IRS2.
* IRS1/IRS2 activates PIK3CD group (PIK3CD, PIK3CA, PIK3CB, PIK3R3, PIK3R2, PIK3R1).
* PIK3CD group indirectly activates AKT3 group (AKT3, AKT1, AKT2, 103605698 [AKT]).
* AKT3 group inhibits GSK3A/GSK3B by phosphorylation.
* 103604564 [INSR] activates IRS1/IRS2.
* LEP activates LEPR.
* LEPR indirectly activates PRKAA1 group (PRKAA1, PRKAA2, PRKAB1, PRKAB2, PRKAG1, PRKAG2, PRKAG3).
* D-Glucose activates MLX/MLXIP/MLXIPL.
* MLX/MLXIP/MLXIPL induces expression of PKLR.
* NR1H3 binds RXRA.
* The complex of NR1H3 + RXRA induces expression of SREBF1.
* ADIPOQ activates ADIPOR2/ADIPOR1.
* ADIPOQ indirectly activates PPARA.
* ADIPOR2/ADIPOR1 indirectly activates PRKAA1 group.
* PPARA binds RXRA.
* Fatty acid indirectly activates PPARA, 103598977 [CDC42], RAC1, TNF, ERN1 and EIF2AK3.
* Fatty acid activates FASLG.
* TNF indirectly activates MAPK8 group (MAPK8, MAPK9, 103582610 [JNK], 103603521 [JNK]).
* MAPK8 group activates ITCH by phosphorylation.
* ITCH indirectly activates CASP8.
* CASP8 activates BID.
* BID indirectly activates 103590229 [CYC]/103610678 [CYC].
* 103590229 [CYC]/103610678 [CYC] indirectly activates CASP3 and CASP7.
* RAC1 activates MAP3K11.
* MAP3K11 indirectly activates MAPK8 group.
* MAPK8 group activates FOS/JUN.
* 103598977 [CDC42] activates MAP3K11.
* EIF2AK3 phosphorylates EIF2S1.
* EIF2S1 activates ATF4.
* ATF4 activates DDIT3.
* ERN1 activates TRAF2/103610047 [TRAF2] and XBP1.
* XBP1 induces expression of CEBPA.
* TRAF2/103610047 [TRAF2] activates MAP3K5 and IKBKB.
* MAP3K5 activates MAPK8 group.
* IKBKB activates NFKB1/RELA.
* NFKB1/RELA induces expression of IL1A/IL1B and TNF.
* FASLG activates FAS.
* FAS indirectly activates CASP8.

## Genes
* SDHA (103595526): succinate dehydrogenase [ubiquinone] flavoprotein subunit, mitochondrial [K00234; EC 1.3.5.1]
* SDHB (103598851): succinate dehydrogenase [ubiquinone] iron-sulfur subunit, mitochondrial [K00235; EC 1.3.5.1]
* SDHD (103594389): succinate dehydrogenase [ubiquinone] cytochrome b small subunit, mitochondrial isoform X1 [K00237]
* 103600935: cytochrome b-c1 complex subunit Rieske, mitochondrial [K00411; EC 7.1.1.8]
* CYTB (804976): cytochrome b [K00412]
* 103589664: ubiquinol-cytochrome c reductase cytochrome c1 subunit [K00413]
* 103584920: ubiquinol-cytochrome c reductase core subunit 1 [K00414]
* 103603703: ubiquinol-cytochrome c reductase core subunit 2 [K00415]
* 103585471: ubiquinol-cytochrome c reductase subunit 6 [K00416]
* 103586941: ubiquinol-cytochrome c reductase subunit 7 [K00417]
* 103589608: ubiquinol-cytochrome c reductase subunit 8 [K00418]
* 103592711: ubiquinol-cytochrome c reductase subunit 9 [K00419]
* 103606023: ubiquinol-cytochrome c reductase subunit 10 [K00420]
* PIK3CD (103586572): phosphatidylinositol 4,5-bisphosphate 3-kinase catalytic subunit delta isoform isoform X1 [K00922; EC 2.7.1.153]
* PIK3CA (103586784): phosphatidylinositol 4,5-bisphosphate 3-kinase catalytic subunit alpha isoform [K00922; EC 2.7.1.153]
* PIK3CB (103587883): phosphatidylinositol 4,5-bisphosphate 3-kinase catalytic subunit beta isoform [K00922; EC 2.7.1.153]
* BAX (103587762): apoptosis regulator BAX isoform X1 [K02159]
* CASP3 (103589530): caspase-3 [K02187; EC 3.4.22.56]
* COX1 (804975): cytochrome c oxidase subunit I [K02256; EC 7.1.1.9]
* COX2 (804969): cytochrome c oxidase subunit II [K02261]
* COX3 (804977): cytochrome c oxidase subunit III [K02262]
* 103586635: cytochrome c oxidase subunit 4 [K02263]
* 103594089: cytochrome c oxidase subunit 4 [K02263]
* 103603975: cytochrome c oxidase subunit 5a [K02264]
* 103586621: cytochrome c oxidase subunit 5b [K02265]
* 103587800: cytochrome c oxidase subunit 6a [K02266]
* 103601446: cytochrome c oxidase subunit 6b [K02267]
* 103606739: cytochrome c oxidase subunit 6b [K02267]
* COX7A2L (103587990): cytochrome c oxidase subunit 7a [K02270]
* 103591773: cytochrome c oxidase subunit 7a [K02270]
* 103592799: cytochrome c oxidase subunit 7a [K02270]
* 103593735: cytochrome c oxidase subunit 7a [K02270]
* 103609950: cytochrome c oxidase subunit 7b [K02271]
* 103610882: cytochrome c oxidase subunit 8 [K02273]
* NFKB1 (103597025): nuclear factor NF-kappa-B p105 subunit [K02580]
* PIK3R3 (103585463): LOW QUALITY PROTEIN: phosphatidylinositol 3-kinase regulatory subunit gamma [K02649]
* PIK3R2 (103593683): phosphatidylinositol 3-kinase regulatory subunit beta [K02649]
* PIK3R1 (103608454): phosphatidylinositol 3-kinase regulatory subunit alpha isoform X1 [K02649]
* GSK3B (103595392): glycogen synthase kinase-3 beta isoform X1 [K03083; EC 2.7.11.26]
* TNF (103592383): tumor necrosis factor [K03156]
* TNFRSF1A (103605365): tumor necrosis factor receptor superfamily member 1A [K03158]
* 103610047: TNF receptor-associated factor 2 [K03173; EC 2.3.2.27]
* TRAF2 (103610988): TNF receptor-associated factor 2 [K03173; EC 2.3.2.27]
* EIF2S1 (103593352): eukaryotic translation initiation factor 2 subunit 1 [K03237]
* NDUFS1 (103607103): NADH-ubiquinone oxidoreductase 75 kDa subunit, mitochondrial [K03934; EC 7.1.1.2]
* NDUFS2 (103596554): NADH dehydrogenase [ubiquinone] iron-sulfur protein 2, mitochondrial isoform X1 [K03935; EC 7.1.1.2]
* NDUFS3 (103600926): NADH dehydrogenase [ubiquinone] iron-sulfur protein 3, mitochondrial [K03936; EC 7.1.1.2]
* NDUFS4 (103597123): NADH dehydrogenase [ubiquinone] iron-sulfur protein 4, mitochondrial [K03937]
* NDUFS5 (103584995): NADH dehydrogenase [ubiquinone] iron-sulfur protein 5 [K03938]
* 103597330: NADH dehydrogenase (ubiquinone) Fe-S protein 5 [K03938]
* NDUFS6 (103598152): NADH dehydrogenase [ubiquinone] iron-sulfur protein 6, mitochondrial [K03939]
* NDUFS7 (103586711): NADH dehydrogenase [ubiquinone] iron-sulfur protein 7, mitochondrial [K03940; EC 7.1.1.2]
* NDUFS8 (103597992): NADH dehydrogenase [ubiquinone] iron-sulfur protein 8, mitochondrial [K03941; EC 7.1.1.2]
* NDUFV1 (103597995): NADH dehydrogenase [ubiquinone] flavoprotein 1, mitochondrial [K03942; EC 7.1.1.2]
* NDUFV2 (103605247): NADH dehydrogenase [ubiquinone] flavoprotein 2, mitochondrial [K03943; EC 7.1.1.2]
* 103607466: NADH dehydrogenase [ubiquinone] flavoprotein 2, mitochondrial-like [K03943; EC 7.1.1.2]
* NDUFV3 (103581319): NADH dehydrogenase [ubiquinone] flavoprotein 3, mitochondrial isoform X1 [K03944]
* NDUFA1 (103605455): NADH dehydrogenase [ubiquinone] 1 alpha subcomplex subunit 1 [K03945]
* NDUFA2 (103601439): NADH dehydrogenase [ubiquinone] 1 alpha subcomplex subunit 2 [K03946]
* NDUFA3 (103606874): NADH dehydrogenase [ubiquinone] 1 alpha subcomplex subunit 3 [K03947]
* COXFA4 (103592075): NADH dehydrogenase [ubiquinone] 1 alpha subcomplex subunit 4 [K03948]
* COXFA4L2 (103596097): NADH dehydrogenase [ubiquinone] 1 alpha subcomplex subunit 4-like 2 [K03948]
* NDUFA5 (103588939): NADH dehydrogenase [ubiquinone] 1 alpha subcomplex subunit 5 [K03949]
* NDUFA6 (103591833): NADH dehydrogenase [ubiquinone] 1 alpha subcomplex subunit 6 [K03950]
* NDUFA7 (103599762): NADH dehydrogenase [ubiquinone] 1 alpha subcomplex subunit 7 isoform X1 [K03951]
* NDUFA8 (103589935): NADH dehydrogenase [ubiquinone] 1 alpha subcomplex subunit 8 [K03952]
* NDUFA9 (103593617): NADH dehydrogenase [ubiquinone] 1 alpha subcomplex subunit 9, mitochondrial [K03953]
* NDUFA10 (103609893): NADH dehydrogenase [ubiquinone] 1 alpha subcomplex subunit 10, mitochondrial [K03954]
* NDUFAB1 (103586913): acyl carrier protein, mitochondrial [K03955]
* NDUFA11 (103602496): NADH dehydrogenase [ubiquinone] 1 alpha subcomplex subunit 11 [K03956]
* NDUFB1 (103594734): NADH dehydrogenase [ubiquinone] 1 beta subcomplex subunit 1 [K03957]
* NDUFB2 (103596179): NADH dehydrogenase [ubiquinone] 1 beta subcomplex subunit 2, mitochondrial [K03958]
* NDUFB3 (103606578): NADH dehydrogenase [ubiquinone] 1 beta subcomplex subunit 3 [K03959]
* 103584460: NADH dehydrogenase (ubiquinone) 1 beta subcomplex subunit 4 [K03960]
* NDUFB4 (103596263): NADH dehydrogenase [ubiquinone] 1 beta subcomplex subunit 4 [K03960]
* NDUFB5 (103586777): NADH dehydrogenase [ubiquinone] 1 beta subcomplex subunit 5, mitochondrial [K03961]
* NDUFB6 (103603406): NADH dehydrogenase [ubiquinone] 1 beta subcomplex subunit 6 [K03962]
* NDUFB7 (103585144): NADH dehydrogenase [ubiquinone] 1 beta subcomplex subunit 7 [K03963]
* NDUFB8 (103595679): NADH dehydrogenase [ubiquinone] 1 beta subcomplex subunit 8, mitochondrial isoform X1 [K03964]
* NDUFB9 (103583202): NADH dehydrogenase [ubiquinone] 1 beta subcomplex subunit 9 [K03965]
* NDUFB10 (103597760): NADH dehydrogenase [ubiquinone] 1 beta subcomplex subunit 10 [K03966]
* 103592478: NADH dehydrogenase (ubiquinone) 1 subunit C1 [K03967]
* NDUFC1 (103608283): NADH dehydrogenase [ubiquinone] 1 subunit C1, mitochondrial [K03967]
* NDUFC2 (103585136): NADH dehydrogenase [ubiquinone] 1 subunit C2 isoform X1 [K03968]
* ATF4 (103599295): cyclic AMP-dependent transcription factor ATF-4 [K04374]
* FOS (103605891): proto-oncogene c-Fos [K04379]
* IL1A (103595826): interleukin-1 alpha [K04383]
* FASLG (103605950): tumor necrosis factor ligand superfamily member 6 [K04389]
* FAS (103607184): tumor necrosis factor receptor superfamily member 6 [K04390]
* RAC1 (103594082): ras-related C3 botulinum toxin substrate 1 [K04392]
* 103598977: cell division control protein 42 homolog isoform X1 [K04393]
* CASP7 (103589128): caspase-7 isoform X1 [K04397; EC 3.4.22.60]
* CASP8 (103597790): caspase-8 [K04398; EC 3.4.22.61]
* MAP3K11 (103595332): mitogen-activated protein kinase kinase kinase 11 [K04419; EC 2.7.11.25]
* MAP3K5 (103591967): mitogen-activated protein kinase kinase kinase 5 [K04426; EC 2.7.11.25]
* 103582610: mitogen-activated protein kinase 9-like isoform X1 [K04440; EC 2.7.11.24]
* MAPK8 (103585627): mitogen-activated protein kinase 8 [K04440; EC 2.7.11.24]
* 103603521: mitogen-activated protein kinase 10 [K04440; EC 2.7.11.24]
* MAPK9 (103606635): mitogen-activated protein kinase 9 isoform X1 [K04440; EC 2.7.11.24]
* MAPK12 (103587477): mitogen-activated protein kinase 12 isoform X1 [K04441; EC 2.7.11.24]
* MAPK11 (103587478): mitogen-activated protein kinase 11 isoform X1 [K04441; EC 2.7.11.24]
* MAPK13 (103607428): mitogen-activated protein kinase 13 isoform X1 [K04441; EC 2.7.11.24]
* MAPK14 (103607442): mitogen-activated protein kinase 14 isoform X1 [K04441; EC 2.7.11.24]
* JUN (103592390): transcription factor AP-1 [K04448]
* DDIT3 (103594198): DNA damage-inducible transcript 3 protein isoform X1 [K04452]
* AKT3 (103590279): RAC-gamma serine/threonine-protein kinase [K04456; EC 2.7.11.1]
* AKT1 (103596384): RAC-alpha serine/threonine-protein kinase [K04456; EC 2.7.11.1]
* AKT2 (103598325): RAC-beta serine/threonine-protein kinase isoform X1 [K04456; EC 2.7.11.1]
* 103605698: RAC-gamma serine/threonine-protein kinase-like [K04456; EC 2.7.11.1]
* IL1B (103595825): interleukin-1 beta [K04519]
* 103604564: insulin receptor [K04527; EC 2.7.10.1]
* SOCS3 (103595966): suppressor of cytokine signaling 3 [K04696]
* BID (103594881): BH3-interacting domain death agonist [K04726]
* RELA (103595334): transcription factor p65 [K04735]
* IL6R (103608410): interleukin-6 receptor subunit alpha [K05055]
* LEPR (103591506): leptin receptor [K05062]
* IL6 (103585928): interleukin-6 [K05405]
* LEP (103609173): leptin [K05424]
* ITCH (103589303): E3 ubiquitin-protein ligase Itchy homolog [K05632; EC 2.3.2.26]
* IRS2 (103597238): insulin receptor substrate 2 [K07187]
* SREBF1 (103585311): sterol regulatory element-binding protein 1 [K07197]
* PRKAA1 (103585844): 5'-AMP-activated protein kinase catalytic subunit alpha-1 [K07198; EC 2.7.11.31]
* PRKAA2 (103603598): 5'-AMP-activated protein kinase catalytic subunit alpha-2 [K07198; EC 2.7.11.31]
* PRKAB1 (103593785): 5'-AMP-activated protein kinase subunit beta-1 isoform X1 [K07199]
* PRKAB2 (103598955): 5'-AMP-activated protein kinase subunit beta-2 [K07199]
* PRKAG1 (103588852): 5'-AMP-activated protein kinase subunit gamma-1 [K07200]
* PRKAG2 (103591557): 5'-AMP-activated protein kinase subunit gamma-2 isoform X1 [K07200]
* PRKAG3 (103600242): 5'-AMP-activated protein kinase subunit gamma-3 [K07200]
* IKBKB (103589266): inhibitor of nuclear factor kappa-B kinase subunit beta [K07209; EC 2.7.11.10]
* PPARA (103602586): peroxisome proliferator-activated receptor alpha [K07294]
* ADIPOQ (103598680): adiponectin [K07296]
* ADIPOR2 (103590236): adiponectin receptor protein 2 [K07297]
* ADIPOR1 (103599616): adiponectin receptor protein 1 [K07297]
* 103609289: cytochrome P450 2E1 isoform X1 [K07415; EC 1.14.14.-]
* RXRA (103591675): retinoic acid receptor RXR-alpha [K08524]
* PPARG (103590613): peroxisome proliferator-activated receptor gamma [K08530]
* NR1H3 (103592095): oxysterols receptor LXR-alpha [K08536]
* 103590229: cytochrome c [K08738]
* 103610678: cytochrome c [K08738]
* GSK3A (103586099): glycogen synthase kinase-3 alpha [K08822; EC 2.7.11.26]
* ERN1 (103603263): serine/threonine-protein kinase/endoribonuclease IRE1 [K08852; EC 2.7.11.1, 3.1.26.-]
* EIF2AK3 (103601352): eukaryotic translation initiation factor 2-alpha kinase 3 isoform X1 [K08860; EC 2.7.11.1]
* XBP1 (103588209): LOW QUALITY PROTEIN: X-box-binding protein 1 [K09027]
* CEBPA (103598950): CCAAT/enhancer-binding protein alpha [K09055]
* MLX (103589838): MAX-like protein X [K09113]
* MLXIP (103594260): MAX-like protein X [K09113]
* MLXIPL (103596648): MAX-like protein X [K09113]
* CXCL8 (103591379): interleukin-8 [K10030]
* NDUFB11 (103592332): NADH dehydrogenase [ubiquinone] 1 beta subcomplex subunit 11, mitochondrial [K11351]
* NDUFA12 (103603478): NADH dehydrogenase [ubiquinone] 1 alpha subcomplex subunit 12 [K11352]
* NDUFA13 (103588127): NADH dehydrogenase [ubiquinone] 1 alpha subcomplex subunit 13 isoform X1 [K11353]
* PKLR (103596182): pyruvate kinase PKLR isoform X1 [K12406; EC 2.7.1.40]
* 103599185: transforming growth factor beta-1 [K13375]
* 103599191: transforming growth factor beta-1 [K13375]
* IRS1 (103586161): insulin receptor substrate 1 [K16172]

The pathway described above: Non-alcoholic fatty liver disease - Galeopterus variegatus (Sunda flying lemur)
KEGG pathway gvr04932
Class: Human Diseases > Endocrine and metabolic disease
